NAD/NADP-NADH/NADPH cytosolic interconversion (yeast) in Heterosigma akashiwo
Subsystem of 16bestgem Heterosigma akashiwo, a genome-scale metabolic model of Heterosigma akashiwo. It holds 4 reactions and 16 genes.

reaction | equation | compartment | EC | gene rule | PMID
D-Glucose-6-phosphate:NADP+ 1-oxoreductase | D-glucopyranose 6-phosphate + NADP+ -> 6-phospho D-glucono-1,5-lactone + NADPH + H+ | cytosol | - | (H_akashiwo_Contig1669_6_1) or (H_akashiwo_Contig63_20_1 and H_akashiwo_Contig58_8_1 and H_akashiwo_Contig63_21_1) or (H_akashiwo_Contig47_39_1) or (H_akashiwo_Contig1348_7_1) or (H_akashiwo_Contig227_8_1) or (H_akashiwo_Contig63_20_1 and H_akashiwo_Contig63_21_1) or (H_akashiwo_Contig198_5_1) | -
IDH (ambiguous) | D-threo-isocitrate + NADP+ <-> 2-oxoglutarate + CO2 + NADPH | cytosol | - | H_akashiwo_Contig22_42_1 | -
ATP:NAD+ 2'-phosphotransferase | NAD+ + ATP -> H+ + NADP+ + ADP | cytosol | - | (H_akashiwo_Contig3740_2_1) or (H_akashiwo_Contig5_82_1) or (H_akashiwo_Contig2679_1_1 and H_akashiwo_Contig3740_2_1 and H_akashiwo_Contig2679_3_1 and H_akashiwo_Contig2679_5_1) or (H_akashiwo_Contig2998_3_1 and H_akashiwo_Contig2998_4_1) | -
NADH kinase | NADH + ATP -> H+ + NADPH + ADP | cytosol | - | H_akashiwo_Contig2679_1_1 and H_akashiwo_Contig3740_2_1 and H_akashiwo_Contig2679_3_1 and H_akashiwo_Contig2679_5_1 | -